ethene and chloroethene degradation in Hypericibacter adhaerens
Subsystem of Hypericibacter-adhaerens (paromita98/RECONSTRUCTION-OF-GENOME-SCALE-METABOLIC-MODEL), a genome-scale metabolic model of Hypericibacter adhaerens. It holds 3 reactions and 2 genes.

- 2-(R)-Hydroxypropyl-CoM <-> CoM + (R)-1,2-Epoxypropane in the cytosol. (R)-2-hydroxypropyl-CoM:2-mercaptoethanesulfonate lyase (epoxyalkane-ring-forming) (EC 4.4.1.23), encoded by NZ_CP042582_1_5348534_5347410.
- NADP + Acetoacetate + CoM -> CO2 + NADPH + 2-Oxopropyl-CoM in the cytosol. 2-mercaptoethanesulfonate,acetoacetate:NADP+ oxidoreductase (decarboxylating) (EC 1.8.1.5), encoded by NZ_CP042582_1_5347046_5345487.
- 2-(S)-Hydroxypropyl-CoM <-> CoM + (S)-1,2-Epoxypropane in the cytosol. (S)-2-hydroxypropyl-CoM:2-mercaptoethanesulfonate lyase (epoxyalkane-ring-forming) (EC 4.4.1.23), encoded by NZ_CP042582_1_5348534_5347410.